Organism: Oropetium thomaeum
Source: MapMan bin assignment (PLAZA 5.0)

Genes assigned to this bin (1):
- Ot_Chr10_g24023

MapMan bin: Carbohydrate metabolism > starch metabolism > biosynthesis > starch synthase activities > starch synthase (SSI)
Identifier: 3.2.2.4.1
Parent bin: Carbohydrate metabolism > starch metabolism > biosynthesis > starch synthase activities
